# Lysine biosynthesis - Crassaminicella thermophila
KEGG pathway crs00300
Organism: Crassaminicella thermophila (Prokaryotes > Bacteria > Clostridia > Crassaminicella)
Derived from the reference map by orthology, which does not show that the pathway is active here.
Class: Metabolism > Amino acid metabolism

Lysine biosynthesis, succinyl-DAP pathway, aspartate => lysine (module M00016, complete in this genome):
Step 1: L-Aspartate => 4-Phospho-L-aspartate. ATP + L-Aspartate <=> ADP + 4-Phospho-L-aspartate (R00480, EC 2.7.2.4). Catalysed by aspartate kinase: FQB35_01025, FQB35_02720, dapG (FQB35_07445).
Step 2: 4-Phospho-L-aspartate => L-Aspartate 4-semialdehyde. L-Aspartate 4-semialdehyde + Orthophosphate + NADP+ <=> 4-Phospho-L-aspartate + NADPH + H+ (R02291, EC 1.2.1.11). Catalysed by aspartate-semialdehyde dehydrogenase: FQB35_09440.
Step 3: L-Aspartate 4-semialdehyde => (2S,4S)-4-Hydroxy-2,3,4,5-tetrahydrodipicolinate. L-Aspartate 4-semialdehyde + Pyruvate <=> (2S,4S)-4-Hydroxy-2,3,4,5-tetrahydrodipicolinate + H2O (R10147, EC 4.3.3.7). Catalysed by 4-hydroxy-tetrahydrodipicolinate synthase: FQB35_09445.
Step 4: (2S,4S)-4-Hydroxy-2,3,4,5-tetrahydrodipicolinate => 2,3,4,5-Tetrahydrodipicolinate. 2,3,4,5-Tetrahydrodipicolinate + NAD+ + H2O <=> (2S,4S)-4-Hydroxy-2,3,4,5-tetrahydrodipicolinate + NADH + H+ (R04198, EC 1.17.1.8). Catalysed by 4-hydroxy-tetrahydrodipicolinate reductase: dapB (FQB35_03540), FQB35_09450. Alternatively: 2,3,4,5-Tetrahydrodipicolinate + NADP+ + H2O <=> (2S,4S)-4-Hydroxy-2,3,4,5-tetrahydrodipicolinate + NADPH + H+ (R04199, EC 1.17.1.8). Catalysed by 4-hydroxy-tetrahydrodipicolinate reductase: dapB, FQB35_09450.
Step 5: 2,3,4,5-Tetrahydrodipicolinate => N-Succinyl-2-L-amino-6-oxoheptanedioate. Succinyl-CoA + 2,3,4,5-Tetrahydrodipicolinate + H2O <=> CoA + N-Succinyl-2-L-amino-6-oxoheptanedioate (R04365, EC 2.3.1.117). Catalysed by 2,3,4,5-tetrahydropyridine-2,6-dicarboxylate N-succinyltransferase: dapD (FQB35_09455).
Step 6: N-Succinyl-2-L-amino-6-oxoheptanedioate <=> N-Succinyl-LL-2,6-diaminoheptanedioate. N-Succinyl-LL-2,6-diaminoheptanedioate + 2-Oxoglutarate <=> N-Succinyl-2-L-amino-6-oxoheptanedioate + L-Glutamate (R04475, EC 2.6.1.17). Catalysed by acetylornithine/N-succinyldiaminopimelate aminotransferase: FQB35_00335.
Step 7: N-Succinyl-LL-2,6-diaminoheptanedioate => LL-2,6-Diaminoheptanedioate. N-Succinyl-LL-2,6-diaminoheptanedioate + H2O <=> Succinate + LL-2,6-Diaminoheptanedioate (R02734, EC 3.5.1.18). Catalysed by succinyl-diaminopimelate desuccinylase: pepV (FQB35_02725).
Step 8: LL-2,6-Diaminoheptanedioate <=> meso-2,6-Diaminoheptanedioate (R02735, EC 5.1.1.7). Catalysed by diaminopimelate epimerase: FQB35_09460.
Step 9: meso-2,6-Diaminoheptanedioate => L-Lysine. meso-2,6-Diaminoheptanedioate <=> L-Lysine + CO2 (R00451, EC 4.1.1.20). Catalysed by diaminopimelate decarboxylase: lysA (FQB35_09465).

Further reactions:
* 2-Oxoadipate <=> L-2-Aminoadipate. L-2-Aminoadipate + 2-Oxoglutarate <=> 2-Oxoadipate + L-Glutamate (R01939, EC 2.6.1.39). Catalysed by 2-aminoadipate transaminase: FQB35_15245.
* 2,3,4,5-Tetrahydrodipicolinate <=> LL-2,6-Diaminoheptanedioate. LL-2,6-Diaminoheptanedioate + 2-Oxoglutarate <=> 2,3,4,5-Tetrahydrodipicolinate + L-Glutamate + H2O (R07613, EC 2.6.1.83). Catalysed by LL-diaminopimelate aminotransferase: FQB35_11045.
* meso-2,6-Diaminoheptanedioate => UDP-N-acetylmuramoyl-L-alanyl-gamma-D-glutamyl-meso-2,6-diaminopimelate. ATP + UDP-N-acetylmuramoyl-L-alanyl-D-glutamate + meso-2,6-Diaminoheptanedioate <=> ADP + Orthophosphate + UDP-N-acetylmuramoyl-L-alanyl-gamma-D-glutamyl-meso-2,6-diaminopimelate (R02788, EC 6.3.2.13). Catalysed by UDP-N-acetylmuramoyl-L-alanyl-D-glutamate--2,6-diaminopimelate ligase: FQB35_05950, FQB35_09495.
* UDP-N-acetylmuramoyl-L-alanyl-gamma-D-glutamyl-meso-2,6-diaminopimelate => UDP-N-acetylmuramoyl-L-alanyl-D-glutamyl-6-carboxy-L-lysyl-D-alanyl-D-alanine. ATP + UDP-N-acetylmuramoyl-L-alanyl-gamma-D-glutamyl-meso-2,6-diaminopimelate + D-Alanyl-D-alanine <=> ADP + Orthophosphate + UDP-N-acetylmuramoyl-L-alanyl-D-glutamyl-6-carboxy-L-lysyl-D-alanyl-D-alanine (R04617, EC 6.3.2.10). Catalysed by UDP-N-acetylmuramoyl-tripeptide--D-alanyl-D-alanine ligase: FQB35_05955.
* L-Homoserine <=> L-Aspartate 4-semialdehyde. L-Homoserine + NAD+ <=> L-Aspartate 4-semialdehyde + NADH + H+ (R01773, EC 1.1.1.3). Catalysed by homoserine dehydrogenase: FQB35_05325.
* L-Homoserine <=> L-Aspartate 4-semialdehyde. L-Homoserine + NADP+ <=> L-Aspartate 4-semialdehyde + NADPH + H+ (R01775, EC 1.1.1.3). Catalysed by homoserine dehydrogenase: FQB35_05325.

Modules complete in this genome:
* Lysine biosynthesis, DAP aminotransferase pathway, aspartate => lysine (M00527)
* Lysine biosynthesis, succinyl-DAP pathway, aspartate => lysine (M00016)
